# Carbohydrate metabolism > nucleotide sugar biosynthesis > UDP-N-acetylglucosamine biosynthesis > de novo biosynthesis > UDP-N-acetylglucosamine pyrophosphorylase

Organism: Lolium perenne
Source: MapMan bin assignment (PLAZA 5.0)

Genes assigned to this bin (2):
- V3.Lp_chr7_0.1G7280
- V3.Lp_chr2_0G21034

Identifier: 3.13.9.1.4
Parent bin: Carbohydrate metabolism > nucleotide sugar biosynthesis > UDP-N-acetylglucosamine biosynthesis > de novo biosynthesis
